# Base excision repair - Pan paniscus (bonobo)
KEGG pathway pps03410
Organism: Pan paniscus (bonobo) (Eukaryotes > Animals > Mammals > Primates)
Genes are placed on KEGG's reference pathway by orthology. The organism may not use every step.
Class: Genetic Information Processing > Replication and repair

## Genes
  POLE (100994929): DNA polymerase epsilon catalytic subunit A isoform X1 [K02324; EC 2.7.7.7]
  POLE2 (100984667): DNA polymerase epsilon subunit 2 isoform X4 [K02325; EC 2.7.7.7]
  POLE3 (100971005): DNA polymerase epsilon subunit 3 [K02326; EC 2.7.7.7]
  POLD1 (100988112): DNA polymerase delta catalytic subunit [K02327; EC 2.7.7.7]
  POLD2 (100980787): DNA polymerase delta subunit 2 isoform X1 [K02328]
  POLB (100990190): DNA polymerase beta isoform X2 [K02330; EC 2.7.7.7, 4.2.99.-]
  POLG (100972962): DNA polymerase subunit gamma-1 isoform X1 [K02332; EC 2.7.7.7]
  POLG2 (100978989): DNA polymerase subunit gamma-2, mitochondrial isoform X1 [K02333]
  POLD3 (100990817): DNA polymerase delta subunit 3 isoform X1 [K03504]
  POLD4 (100985634): DNA polymerase delta subunit 4 isoform X1 [K03505]
  POLE4 (100982360): DNA polymerase epsilon subunit 4 [K03506; EC 2.7.7.7]
  POLL (100978076): DNA polymerase lambda isoform X1 [K03512; EC 2.7.7.7, 4.2.99.-]
  MUTYH (100991248): adenine DNA glycosylase isoform X5 [K03575; EC 3.2.2.31]
  UNG (100986548): uracil-DNA glycosylase [K03648; EC 3.2.2.27]
  MPG (100982154): DNA-3-methyladenine glycosylase isoform X3 [K03652; EC 3.2.2.21]
  OGG1 (100996203): N-glycosylase/DNA lyase isoform X2 [K03660; EC 3.2.2.-, 4.2.99.18]
  FEN1 (100981501): flap endonuclease 1 [K04799; EC 3.1.-.-]
  PCNA (100987805): proliferating cell nuclear antigen [K04802]
  PARG (100971728): poly(ADP-ribose) glycohydrolase [K07759; EC 3.2.1.143]
  117974457: poly(ADP-ribose) glycohydrolase [K07759; EC 3.2.1.143]
  PNKP (100980511): bifunctional polynucleotide phosphatase/kinase isoform X1 [K08073; EC 3.1.3.32, 2.7.1.78]
  NEIL1 (100970682): endonuclease 8-like 1 isoform X4 [K10567; EC 3.2.2.-, 4.2.99.18]
  NEIL2 (100988715): endonuclease 8-like 2 isoform X1 [K10568; EC 3.2.2.-, 4.2.99.18]
  NEIL3 (100995915): endonuclease 8-like 3 isoform X1 [K10569; EC 3.2.2.-, 4.2.99.18]
  LIG1 (100969963): DNA ligase 1 isoform X6 [K10747; EC 6.5.1.1, 6.5.1.6, 6.5.1.7]
  RFC1 (100973412): replication factor C subunit 1 isoform X5 [K10754]
  RFC2 (100971331): replication factor C subunit 2 isoform X3 [K10755]
  RFC4 (100995558): replication factor C subunit 4 [K10755]
  RFC5 (100979247): replication factor C subunit 5 isoform X1 [K10756]
  RFC3 (100980487): replication factor C subunit 3 isoform X1 [K10756]
  APEX1 (100987860): DNA-(apurinic or apyrimidinic site) endonuclease [K10771; EC 3.1.11.2]
  NTHL1 (100972633): endonuclease III-like protein 1 isoform X1 [K10773; EC 3.2.2.-, 4.2.99.18]
  LIG3 (100977351): DNA ligase 3 isoform X1 [K10776; EC 6.5.1.1]
  PARP4 (100980381): protein mono-ADP-ribosyltransferase PARP4 [K10798; EC 2.4.2.-]
  PARP2 (100985971): poly [ADP-ribose] polymerase 2 isoform X1 [K10798, K28005; EC 2.4.2.-, 2.4.2.30]
  PARP3 (100989023): protein mono-ADP-ribosyltransferase PARP3 isoform X1 [K10798; EC 2.4.2.-]
  SMUG1 (100972534): single-strand selective monofunctional uracil DNA glycosylase isoform X1 [K10800; EC 3.2.2.-]
  MBD4 (100991925): methyl-CpG-binding domain protein 4 isoform X2 [K10801; EC 3.2.2.-]
  100969724: high mobility group protein B1-like [K10802]
  HMGB1 (100971286): high mobility group protein B1 isoform X1 [K10802]
  100980430: high mobility group protein B1-like [K10802]
  100982133: high mobility group protein B1-like [K10802]
  106634197: LOW QUALITY PROTEIN: putative high mobility group protein B1-like 1 [K10802]
  106634503: high mobility group protein B1-like [K10802]
  117981477: high mobility group protein B1-like [K10802]
  XRCC1 (100968357): DNA repair protein XRCC1 isoform X2 [K10803]
  TDP1 (100995065): tyrosyl-DNA phosphodiesterase 1 isoform X1 [K10862; EC 3.1.4.-]
  APTX (100972572): aprataxin isoform X2 [K10863; EC 3.6.1.70, 3.6.1.71, 3.6.1.72]
  ADPRS (100970181): poly(ADP-ribose) glycohydrolase ARH3 [K11687; EC 3.2.1.143]
  TDG (100980045): G/T mismatch-specific thymine DNA glycosylase isoform X1 [K20813; EC 3.2.2.29]
  100989432: LOW QUALITY PROTEIN: G/T mismatch-specific thymine DNA glycosylase-like [K20813; EC 3.2.2.29]
  PARP1 (100973976): poly [ADP-ribose] polymerase 1 [K24070; EC 2.4.2.30]
